Ribosome 30S subunit in Candidatus Filomicrobium marinum strain Y

Genome GCF_000981545.1 (Alphaproteobacteria); 19 of 21 orthologous groups present.

- RpsA, Ribosomal protein S1 (COG0539): YBN1229_RS07940 (WP_046477898.1, 577 aa)
- RpsB, Ribosomal protein S2 (COG0052): YBN1229_RS13435 (WP_046480526.1, 331 aa)
- RpsC, Ribosomal protein S3 (COG0092): YBN1229_RS02025 (WP_046476158.1, 242 aa)
- RpsD, Ribosomal protein S4 or related protein (COG0522): YBN1229_RS14760 (WP_046478518.1, 205 aa)
- RpsE, Ribosomal protein S5 (COG0098): YBN1229_RS02080 (WP_046476200.1, 193 aa)
- RpsF, Ribosomal protein S6 (COG0360): YBN1229_RS14410 (WP_046478568.1, 164 aa)
- RpsH, Ribosomal protein S8 (COG0096): YBN1229_RS02065 (WP_046476189.1, 132 aa)
- RpsI, Ribosomal protein S9 (COG0103): YBN1229_RS12420 (WP_046479044.1, 159 aa)
- RpsJ, Ribosomal protein S10 (COG0051): YBN1229_RS01990 (WP_046476129.1, 102 aa)
- RpsK, Ribosomal protein S11 (COG0100): YBN1229_RS02110 (WP_046476223.1, 131 aa)
- RpsM, Ribosomal protein S13 (COG0099): YBN1229_RS02105 (WP_046476218.1, 122 aa)
- RpsN, Ribosomal protein S14 (COG0199): YBN1229_RS02060 (WP_046476186.1, 101 aa)
- RpsO, Ribosomal protein S15P/S13E (COG0184): YBN1229_RS10195 (WP_046478234.1, 89 aa)
- RpsP, Ribosomal protein S16 (COG0228): YBN1229_RS03950 (WP_046476850.1, 130 aa)
- RpsQ, Ribosomal protein S17 (COG0186): YBN1229_RS02040 (WP_046476174.1, 78 aa)
- RpsR, Ribosomal protein S18 (COG0238): YBN1229_RS14415 (WP_046478567.1, 79 aa)
- RpsS, Ribosomal protein S19 (COG0185): YBN1229_RS02015 (WP_046476146.1, 91 aa)
- RpsT, Ribosomal protein S20 (COG0268): YBN1229_RS05900 (WP_046477359.1, 90 aa)
- RpsU, Ribosomal protein S21 (COG0828): YBN1229_RS00465 (WP_244465087.1, 81 aa)
Not found in this genome: RpsG (COG0049), RpsL (COG0048)
